# Xylene degradation - Pseudomyxococcus hansupus
KEGG pathway mym00622
Organism: Pseudomyxococcus hansupus (Prokaryotes > Bacteria > Myxococcota > Pseudomyxococcus)
Projected from a reference pathway through KEGG orthologs, so not all of it need apply to this organism.
Class: Metabolism > Xenobiotics biodegradation and metabolism

Reactions
* 4-Methylbenzyl alcohol => p-Tolualdehyde. 4-Methylbenzyl alcohol + NAD+ <=> p-Tolualdehyde + NADH + H+ (R05282, EC 1.1.1.90). Catalysed by aryl-alcohol dehydrogenase: A176_003260, A176_005335.
* 2-Methylbenzyl alcohol => 2-Methylbenzaldehyde. 2-Methylbenzyl alcohol + NAD+ <=> 2-Methylbenzaldehyde + NADH + H+ (R05348, EC 1.1.1.90). Catalysed by aryl-alcohol dehydrogenase: A176_003260, A176_005335.
* 3-Methylbenzyl alcohol => 3-Methylbenzaldehyde. 3-Methylbenzyl alcohol + NAD+ <=> 3-Methylbenzaldehyde + NADH + H+ (R05347, EC 1.1.1.90). Catalysed by aryl-alcohol dehydrogenase: A176_003260, A176_005335.
* 2-Hydroxy-5-methyl-cis,cis-muconic semialdehyde => 2-Hydroxy-5-methyl-cis,cis-muconate. 2-Hydroxy-5-methyl-cis,cis-muconic semialdehyde + NAD+ + H2O <=> 2-Hydroxy-5-methyl-cis,cis-muconate + NADH + H+ (R05353, EC 1.2.1.85). Catalysed by aminomuconate-semialdehyde/2-hydroxymuconate-6-semialdehyde dehydrogenase: A176_006058.
* 2-Oxo-5-methyl-cis-muconate => 2-Hydroxy-cis-hex-2,4-dienoate. 2-Oxo-5-methyl-cis-muconate <=> 2-Hydroxy-cis-hex-2,4-dienoate + CO2 (R05374, EC 4.1.1.77). Catalysed by 2-oxo-3-hexenedioate decarboxylase: A176_006054.

Compounds on the reference map, across all species
Pyruvate; Acetyl-CoA; Acetaldehyde; Propanoyl-CoA; Propanal; 2-Hydroxy-2,4-pentadienoate; Toluate; 2,3-Dihydroxytoluene; 4-Hydroxy-2-oxopentanoate; 2-Hydroxy-6-keto-2,4-heptadienoate; p-Cymene; p-Cumic alcohol; 4-Isopropylbenzaldehyde; p-Cumate; cis-2,3-Dihydroxy-2,3-dihydro-p-cumate; 2,3-Dihydroxy-p-cumate; 2-Hydroxy-3-carboxy-6-oxo-7-methylocta-2,4-dienoate; 2-Hydroxy-6-oxo-7-methylocta-2,4-dienoate; 1,6-Dihydroxy-5-methylcyclohexa-2,4-dienecarboxylate; cis-1,2-Dihydroxy-4-methylcyclohexa-3,5-diene-1-carboxylate; 4-Methylcatechol; 1,2-Dihydroxy-6-methylcyclohexa-3,5-dienecarboxylate; p-Xylene; 4-Methylbenzyl alcohol; p-Tolualdehyde; 2-Hydroxy-5-methyl-cis,cis-muconic semialdehyde; 4-Hydroxy-2-oxohexanoic acid; m-Xylene; 3-Methylbenzaldehyde; m-Methylbenzoate; o-Xylene; 2-Methylbenzyl alcohol; 2-Methylbenzaldehyde; o-Toluate; 3-Methylbenzyl alcohol; 2-Hydroxy-5-methyl-cis,cis-muconate; 2-Oxo-5-methyl-cis-muconate; 2-Hydroxy-cis-hex-2,4-dienoate

Related pathways
* Glycolysis / Gluconeogenesis; Citrate cycle (TCA cycle); Toluene degradation; Propanoate metabolism
